L-proline degradation into L-glutamate in Shimia litoralis

Class: Amino-acid degradation. Proteins placed by automatic annotation (unreviewed entries).

Sub-pathway: L-glutamate from L-proline
Step 2 of 2: L-glutamate gamma-semialdehyde dehydrogenase (EC 1.2.1.88); proline dehydrogenase (EC 1.5.5.2). Genes: putA (FAP39_05225, A0A4U7N704)
  L-glutamate 5-semialdehyde + NAD(+) + H2O = L-glutamate + NADH + 2 H(+) [RHEA:30235]
  L-proline + a quinone = (S)-1-pyrroline-5-carboxylate + a quinol + H(+) [RHEA:23784]
